One subsystem of 16bestgem Pythium ultimum, a genome-scale metabolic model of Globisporangium ultimum: 9 reactions and 23 genes.

1. L-Alanine:2-oxoglutarate aminotransferase
   2-oxoglutarate + L-alanine <-> L-glutamate + pyruvate  (cytosol)
   Genes: PYU1_T006967

2. L-Aspartate:2-oxoglutarate aminotransferase
   L-aspartate + 2-oxoglutarate <-> L-glutamate + oxaloacetate  (cytosol)
   Genes: (PYU1_T004751) or (PYU1_T013734) or (PYU1_T007127)

3. L-Aspartate:2-oxoglutarate aminotransferase
   2-oxoglutarate + L-aspartate <-> oxaloacetate + L-glutamate  (cytosol)
   Genes: (PYU1_T004751) or (PYU1_T007127)

4. L-Alanine:2-oxoglutarate aminotransferase
   2-oxoglutarate + L-alanine <-> L-glutamate + pyruvate  (cytosol)
   Genes: PYU1_T006967

5. malate dehydrogenase (NADP+)
   (S)-malate + NADP+ <-> H+ + NADPH + oxaloacetate  (cytosol)
   Genes: PYU1_T008170

6. ATP:oxaloacetate carboxy-lyase (transphosphorylating)
   oxaloacetate + ATP <-> CO2 + phosphoenolpyruvate + ADP  (cytosol)
   Genes: (PYU1_T014726 and PYU1_T003387) or (PYU1_T003387) or (PYU1_T014726)

7. phosphoenolpyruvate carboxylase
   phosphoenolpyruvate + hydrogencarbonate -> phosphate + oxaloacetate  (cytosol)
   Genes: PYU1_T014610

8. (S)-Malate:NADP+ oxidoreductase(oxaloacetate-decarboxylating)
   (S)-malate + NADP+ -> pyruvate + CO2 + NADPH  (cytosol)
   Genes: (PYU1_T008861) or (PYU1_T001703) or (PYU1_T003509) or (PYU1_T012040) or (PYU1_T000054)

9. Carbonic acid hydro-lyase
   hydrogencarbonate + H+ <-> CO2 + H2O  (cytosol)
   Genes: (PYU1_T002452) or (PYU1_T010843) or (PYU1_T004281 and PYU1_T004287 and PYU1_T004286) or (PYU1_T001804) or (PYU1_T005159 and PYU1_T002865 and PYU1_T005160 and PYU1_T011779) or (PYU1_T005159 and PYU1_T005160) or (PYU1_T004286) or (PYU1_T002865 and PYU1_T011779) or (PYU1_T004281 and PYU1_T004287)

Genes: PYU1_T006967, PYU1_T004751, PYU1_T013734, PYU1_T007127, PYU1_T008170, PYU1_T008861, PYU1_T001703, PYU1_T003509, PYU1_T012040, PYU1_T000054, PYU1_T014610, PYU1_T014726, PYU1_T003387, PYU1_T002452, PYU1_T010843, PYU1_T004281, PYU1_T004287, PYU1_T004286, PYU1_T001804, PYU1_T005159, PYU1_T002865, PYU1_T005160, PYU1_T011779

Subsystem: C4 photosynthetic carbon assimilation cycle, PEPCK type